Organism: Oryza sativa Japonica Group
Source: MapMan bin assignment (MapMan store resource 541)

Genes assigned to this bin (1):
- LOC4336833 (protein TORMOZ EMBRYO DEFECTIVE)

MapMan bin: Protein biosynthesis > ribosome biogenesis > small ribosomal subunit (SSU) > SSU processome > pre-40S ribosomal subunit nuclear assembly > UtpB module > assembly factor (TOZ)
Identifier: 17.1.3.2.1.3.4
Parent bin: Protein biosynthesis > ribosome biogenesis > small ribosomal subunit (SSU) > SSU processome > pre-40S ribosomal subunit nuclear assembly > UtpB module
